L-threonine biosynthesis in Propionispora vibrioides

Class: Amino-acid biosynthesis. Proteins placed by automatic annotation (unreviewed entries).

Sub-pathway: L-threonine from L-aspartate
Step 1 of 5: aspartate kinase (EC 2.7.2.4). Genes: SAMN04490178_105110 (A0A1H8SL90), SAMN04490178_13011 (A0A1H8XTM5)
  L-aspartate + ATP = 4-phospho-L-aspartate + ADP [RHEA:23776]
Step 2 of 5: aspartate-semialdehyde dehydrogenase (EC 1.2.1.11). Genes: asd (SAMN04490178_105111, A0A1H8SLI8)
  L-aspartate 4-semialdehyde + phosphate + NADP(+) = 4-phospho-L-aspartate + NADPH + H(+) [RHEA:24284]
Step 3 of 5: homoserine dehydrogenase (EC 1.1.1.3). Genes: SAMN04490178_1398 (A0A1H8Y332)
  L-homoserine + NADP(+) = L-aspartate 4-semialdehyde + NADPH + H(+) [RHEA:15761]
Step 4 of 5: homoserine kinase (EC 2.7.1.39). Genes: thrB (SAMN04490178_1399, A0A1H8Y388)
  L-homoserine + ATP = O-phospho-L-homoserine + ADP + H(+) [RHEA:13985]
Step 5 of 5: threonine synthase (EC 4.2.3.1). Genes: SAMN04490178_11994 (A0A1H8X275)
  O-phospho-L-homoserine + H2O = L-threonine + phosphate [RHEA:10840]
